L-proline biosynthesis in Microvirga guangxiensis

Class: Amino-acid biosynthesis. Proteins placed by automatic annotation (unreviewed entries).

Sub-pathway: L-glutamate 5-semialdehyde from L-glutamate
Step 1 of 2: glutamate 5-kinase (EC 2.7.2.11). Genes: proB (SAMN02927923_01754, A0A1G5H365)
  L-glutamate + ATP = L-glutamyl 5-phosphate + ADP [RHEA:14877]
Step 2 of 2: glutamate-5-semialdehyde dehydrogenase (EC 1.2.1.41). Genes: proA (SAMN02927923_01756, A0A1G5H5T6)
  L-glutamate 5-semialdehyde + phosphate + NADP(+) = L-glutamyl 5-phosphate + NADPH + H(+) [RHEA:19541]

Sub-pathway: L-proline from L-glutamate 5-semialdehyde
Step 1 of 1: pyrroline-5-carboxylate reductase (EC 1.5.1.2). Genes: proC (SAMN02927923_04030, A0A1G5L8A4)
  L-proline + NAD(+) = (S)-1-pyrroline-5-carboxylate + NADH + 2 H(+) [RHEA:14105]
  L-proline + NADP(+) = (S)-1-pyrroline-5-carboxylate + NADPH + 2 H(+) [RHEA:14109]
